Organism: Vaccinium macrocarpon
Source: MapMan bin assignment (PLAZA 5.0)

Control (81):
vmacro04085, vmacro04578, vmacro19750, vmacro05554, vmacro03553, vmacro11121, vmacro02755, vmacro14989, vmacro21436, vmacro21471, vmacro12229, vmacro02572, vmacro04409, vmacro20720, vmacro21313, vmacro05402, vmacro21486, vmacro18678, vmacro17945, vmacro01007, vmacro15327, vmacro08958, vmacro17974, vmacro00483, vmacro00855,
vmacro12993, vmacro07767, vmacro19657, vmacro02192, vmacro18939, vmacro14285, vmacro04679, vmacro19353, vmacro13515, vmacro06846, vmacro18570, vmacro16131, vmacro01080, vmacro18913, vmacro14724, vmacro16277, vmacro07768, vmacro22606, vmacro13453, vmacro08123, vmacro05782, vmacro20724, vmacro04575, vmacro01128, vmacro14326,
vmacro23486, vmacro09776, vmacro12253, vmacro14871, vmacro17520, vmacro19226, vmacro11718, vmacro21806, vmacro05311, vmacro04562, vmacro04970, vmacro01955, vmacro19070, vmacro21746, vmacro08750, vmacro18455, vmacro07462, vmacro15522, vmacro05419, vmacro07364, vmacro20146, vmacro03250, vmacro16293, vmacro21678, vmacro17299,
vmacro01989, vmacro20139, vmacro05365, vmacro05330, vmacro18569, vmacro17300

DNA replication (85):
vmacro21875 vmacro08577 vmacro14574 vmacro14588 vmacro17191 vmacro05085 vmacro02274 vmacro08103 vmacro14544 vmacro07653 vmacro14749 vmacro09958 vmacro14225 vmacro03513 vmacro17614 vmacro14416 vmacro10617 vmacro08028 vmacro17447 vmacro10312 vmacro18968 vmacro10230 vmacro13930 vmacro21094 vmacro22573
vmacro10619 vmacro03406 vmacro04053 vmacro17973 vmacro03507 vmacro15112 vmacro07002 vmacro19894 vmacro03320 vmacro05947 vmacro07416 vmacro19553 vmacro01251 vmacro22190 vmacro17434 vmacro06011 vmacro17211 vmacro21568 vmacro13663 vmacro09681 vmacro11955 vmacro09463 vmacro09973 vmacro15518 vmacro09754
vmacro00847 vmacro14841 vmacro20070 vmacro12587 vmacro14315 vmacro22991 vmacro02652 vmacro02979 vmacro04307 vmacro22572 vmacro20063 vmacro15117 vmacro09089 vmacro22503 vmacro07183 vmacro03573 vmacro17181 vmacro10223 vmacro19799 vmacro07908 vmacro16136 vmacro11579 vmacro03059 vmacro14860 vmacro06371
vmacro09753 vmacro13268 vmacro03295 vmacro00064 vmacro17144 vmacro13901 vmacro04457 vmacro05785 vmacro17055 vmacro19482

Mitosis and meiosis (153):
vmacro22148, vmacro05129, vmacro19553, vmacro00189, vmacro01968, vmacro19571, vmacro06011, vmacro18796, vmacro04119, vmacro08149, vmacro17211, vmacro16584, vmacro01780, vmacro10244, vmacro14227, vmacro19180, vmacro11972, vmacro18899, vmacro14395, vmacro07709, vmacro07475, vmacro11592, vmacro12328, vmacro16357, vmacro20974,
vmacro03607, vmacro01779, vmacro09345, vmacro04273, vmacro21588, vmacro09030, vmacro17744, vmacro21704, vmacro07416, vmacro14225, vmacro16957, vmacro08998, vmacro18624, vmacro01680, vmacro05651, vmacro20941, vmacro03819, vmacro01784, vmacro09100, vmacro15591, vmacro15227, vmacro09701, vmacro21179, vmacro18810, vmacro12543,
vmacro11947, vmacro05404, vmacro06820, vmacro21317, vmacro20635, vmacro01062, vmacro03232, vmacro17695, vmacro11593, vmacro17823, vmacro06809, vmacro20436, vmacro19294, vmacro01757, vmacro10828, vmacro01788, vmacro09564, vmacro06954, vmacro05953, vmacro14657, vmacro09257, vmacro12331, vmacro10020, vmacro13001, vmacro08736,
vmacro00754, vmacro08161, vmacro13724, vmacro00516, vmacro15590, vmacro05308, vmacro17181, vmacro05226, vmacro10422, vmacro02666, vmacro18627, vmacro14926, vmacro20133, vmacro06498, vmacro02927, vmacro08737, vmacro05243, vmacro13640, vmacro06474, vmacro10182, vmacro09917, vmacro12878, vmacro15566, vmacro14431, vmacro17835,
vmacro20314, vmacro00064, vmacro14014, vmacro15619, vmacro17426, vmacro14128, vmacro01371, vmacro05245, vmacro22476, vmacro12538, vmacro20996, vmacro02215, vmacro17651, vmacro15377, vmacro16689, vmacro16629, vmacro02841, vmacro15212, vmacro18933, vmacro21271, vmacro01089, vmacro17614, vmacro19135, vmacro01782, vmacro19048,
vmacro06689, vmacro13415, vmacro13722, vmacro09649, vmacro01786, vmacro11375, vmacro11411, vmacro11258, vmacro06062, vmacro05694, vmacro10035, vmacro05171, vmacro20940, vmacro21180, vmacro17144, vmacro06016, vmacro17637, vmacro20628, vmacro22821, vmacro10320, vmacro03847, vmacro02515, vmacro13723, vmacro10253, vmacro23112,
vmacro20892, vmacro15381, vmacro18269

Cytokinesis (82):
vmacro19449, vmacro06600, vmacro22848, vmacro05268, vmacro08213, vmacro06766, vmacro13967, vmacro13535, vmacro15457, vmacro20914, vmacro02730, vmacro00357, vmacro04641, vmacro07150, vmacro03504, vmacro19624, vmacro08109, vmacro17914, vmacro22269, vmacro00794, vmacro17975, vmacro07999, vmacro14772, vmacro22862, vmacro09777,
vmacro10905, vmacro15840, vmacro18940, vmacro08721, vmacro08743, vmacro17617, vmacro01211, vmacro21011, vmacro03398, vmacro18144, vmacro07259, vmacro13246, vmacro08138, vmacro11416, vmacro14489, vmacro18785, vmacro00545, vmacro17079, vmacro19468, vmacro05256, vmacro10844, vmacro20230, vmacro15322, vmacro07258, vmacro14116,
vmacro08512, vmacro17557, vmacro05642, vmacro08232, vmacro17164, vmacro14763, vmacro16435, vmacro21005, vmacro20886, vmacro00224, vmacro13986, vmacro03492, vmacro10089, vmacro13161, vmacro21090, vmacro04221, vmacro00500, vmacro09688, vmacro11772, vmacro15889, vmacro06503, vmacro07995, vmacro06883, vmacro20045, vmacro02005,
vmacro16937, vmacro14307, vmacro16490, vmacro14774, vmacro10543, vmacro22308, vmacro06762

Organellar DNA replication (23):
vmacro08562, vmacro15978, vmacro11653, vmacro18846, vmacro14875, vmacro11033, vmacro09619, vmacro16331, vmacro21575, vmacro13787, vmacro06299, vmacro13134, vmacro20064, vmacro03472, vmacro11740, vmacro18841, vmacro21958, vmacro09733, vmacro17685, vmacro07788, vmacro12496, vmacro01534, vmacro17255

Organelle division (37):
vmacro01339 vmacro01868 vmacro02151 vmacro02569 vmacro02812 vmacro03028 vmacro03316 vmacro03326 vmacro04016 vmacro04017 vmacro04018 vmacro04186 vmacro04326 vmacro05115 vmacro05555 vmacro06579 vmacro06803 vmacro08862 vmacro08863 vmacro09032 vmacro09684 vmacro09816 vmacro10765 vmacro11364 vmacro12460
vmacro13334 vmacro15744 vmacro17420 vmacro17745 vmacro19912 vmacro20337 vmacro20968 vmacro21777 vmacro23204 vmacro23207 vmacro23247 vmacro23376

Germline development (15):
vmacro02959, vmacro04576, vmacro05580, vmacro05689, vmacro08181, vmacro08875, vmacro10417, vmacro13927, vmacro14140, vmacro14309, vmacro15319, vmacro17301, vmacro21046, vmacro21934, vmacro23304

MapMan bin: Cell cycle organisation
Identifier: 13
Child terms with annotated genes: Cell cycle organisation > cell cycle control (81); Cell cycle organisation > DNA replication (85); Cell cycle organisation > mitosis and meiosis (153); Cell cycle organisation > cytokinesis (82); Cell cycle organisation > organellar DNA replication (23); Cell cycle organisation > organelle division (37); Cell cycle organisation > germline development (15)
